# Cytoskeleton organisation > microfilament network > actin polymerisation > villin actin-crosslinking factor

Organism: Punica granatum
Source: MapMan bin assignment (PLAZA 5.0)

Genes assigned to this bin (6):
- PGR004G2703
- PGR044G2322
- PGR102G0020
- PGR109G0002
- PGR142G0378
- PGR142G1341

Identifier: 20.2.2.5
Parent bin: Cytoskeleton organisation > microfilament network > actin polymerisation
